# DNA replication - Leptospirillum sp. Group II
KEGG pathway leg03030
Organism: Leptospirillum sp. Group II (Prokaryotes > Bacteria > Nitrospirota > Leptospirillum)
The steps and any description are KEGG's general ones. This genome's genes are matched to them by orthology.
Class: Genetic Information Processing > Replication and repair

Genes
ABH19_13410: hypothetical protein [K02342; EC 2.7.7.7]
ABH19_11280: hypothetical protein [K02341; EC 2.7.7.7]
ABH19_02715: hypothetical protein [K02340; EC 2.7.7.7]
ABH19_00010: DNA polymerase III subunit beta [K02338; EC 2.7.7.7]
ABH19_06275: DNA helicase [K02314; EC 5.6.2.3]
ABH19_02280: hypothetical protein [K03111]
ABH19_05010: single-stranded DNA-binding protein [K03111]
ABH19_12150: hypothetical protein [K03469; EC 3.1.26.4]
